A KEGG organism pathway
Organism: Thermoanaerobacter italicus (Prokaryotes > Bacteria > Clostridia > Thermoanaerobacter)
Genes are placed on KEGG's reference pathway by orthology. The organism may not use every step.

## Reaction sequence 1
(1) D-Glucuronate <=> D-Fructuronate (R01482, EC 5.3.1.12). Catalysed by glucuronate isomerase: Thit_0180, Thit_1741.
(2) D-Fructuronate <=> D-Mannonate. D-Mannonate + NAD+ <=> D-Fructuronate + NADH + H+ (R02454, EC 1.1.1.57). Catalysed by fructuronate reductase: Thit_0182, Thit_1742.
(3) D-Mannonate <=> 2-Dehydro-3-deoxy-D-gluconate. D-Mannonate <=> 2-Dehydro-3-deoxy-D-gluconate + H2O (R05606, EC 4.2.1.8). Catalysed by mannonate dehydratase: Thit_0184.
(4) 2-Dehydro-3-deoxy-D-gluconate <=> 2-Dehydro-3-deoxy-6-phospho-D-gluconate. ATP + 2-Dehydro-3-deoxy-D-gluconate <=> ADP + 2-Dehydro-3-deoxy-6-phospho-D-gluconate (R01541, EC 2.7.1.45). Catalysed by 2-dehydro-3-deoxygluconokinase: Thit_0183, Thit_1740.
(5) 2-Dehydro-3-deoxy-6-phospho-D-gluconate <=> Pyruvate + D-Glyceraldehyde 3-phosphate. 2-Dehydro-3-deoxy-6-phospho-D-gluconate <=> D-Glyceraldehyde 3-phosphate + Pyruvate (R05605, EC 4.1.2.14). Catalysed by 2-dehydro-3-deoxyphosphogluconate aldolase / (4S)-4-hydroxy-2-oxoglutarate aldolase: Thit_0162, Thit_0170, Thit_0181, Thit_1730.

## Further reactions
D-Xylulose <=> D-Xylulose 5-phosphate. ATP + D-Xylulose <=> ADP + D-Xylulose 5-phosphate (R01639, EC 2.7.1.17). Catalysed by xylulokinase: Thit_0177, Thit_1569.
Digalacturonate => D-Galacturonate. Digalacturonate + H2O <=> 2 D-Galacturonate (R07413, EC 3.2.1.67). Catalysed by galacturan 1,4-alpha-galacturonidase: Thit_1733.
D-Glucose 1-phosphate => UDP-glucose. UTP + D-Glucose 1-phosphate <=> Diphosphate + UDP-glucose (R00289, EC 2.7.7.9). Catalysed by UTP--glucose-1-phosphate uridylyltransferase: Thit_0715, Thit_0906.
D-Galacturonate <=> D-Tagaturonate (R01983, EC 5.3.1.12). Catalysed by glucuronate isomerase: Thit_0180, Thit_1741.
D-Altronate => 2-Dehydro-3-deoxy-D-gluconate. D-Altronate <=> 2-Dehydro-3-deoxy-D-gluconate + H2O (R01540, EC 4.2.1.7). Catalysed by altronate dehydratase small subunit: Thit_0158; altronate dehydratase large subunit: Thit_0159.
D-Xylose <=> D-Xylulose (R01432, EC 5.3.1.5). Catalysed by xylose isomerase: Thit_0176.
Pectate => 4-(4-Deoxy-alpha-D-gluc-4-enuronosyl)-D-galacturonate. Pectate <=> 4-(4-Deoxy-alpha-D-gluc-4-enuronosyl)-D-galacturonate + Pectate (R02361, EC 4.2.2.9). Catalysed by pectate disaccharide-lyase: Thit_1727.
5-Dehydro-4-deoxy-D-glucuronate <=> (4S)-4,6-Dihydroxy-2,5-dioxohexanoate (R04383, EC 5.3.1.17). Catalysed by 4-deoxy-L-threo-5-hexosulose-uronate ketol-isomerase: Thit_1734.
2-Dehydro-3-deoxy-D-gluconate <=> (4S)-4,6-Dihydroxy-2,5-dioxohexanoate. 2-Dehydro-3-deoxy-D-gluconate + NAD+ <=> (4S)-4,6-Dihydroxy-2,5-dioxohexanoate + NADH + H+ (R01542, EC 1.1.1.127). Catalysed by 2-dehydro-3-deoxy-D-gluconate 5-dehydrogenase: Thit_1732.
D-Tagaturonate <=> D-Fructuronate (R11624, EC 5.1.2.7). Catalysed by tagaturonate epimerase: Thit_1746.
D-Ribulose 5-phosphate <=> D-Xylulose 5-phosphate (R01529, EC 5.1.3.1). Catalysed by ribulose-phosphate 3-epimerase: Thit_1304.
D-Ribulose <=> D-Ribulose 5-phosphate. ATP + D-Ribulose <=> ADP + D-Ribulose 5-phosphate (R01526, EC 2.7.1.16). Catalysed by L-ribulokinase: Thit_1703.
D-Ribulose 1-phosphate <=> Glycerone phosphate + Glycolaldehyde (R12696, EC 4.1.2.17). Catalysed by L-fuculose-phosphate aldolase: Thit_0502, Thit_1435.
L-Arabinose <=> L-Ribulose (R01761, EC 5.3.1.4). Catalysed by L-arabinose isomerase: Thit_1704.
L-Ribulose <=> L-Ribulose 5-phosphate. ATP + L-Ribulose <=> ADP + L-Ribulose 5-phosphate (R02439, EC 2.7.1.16). Catalysed by L-ribulokinase: Thit_1703.
L-Ribulose 5-phosphate <=> D-Xylulose 5-phosphate (R05850, EC 5.1.3.4). Catalysed by L-ribulose-5-phosphate 4-epimerase: Thit_1702.

Name of this pathway: Pentose and glucuronate interconversions - Thermoanaerobacter italicus
KEGG pathway tit00040
Class: Metabolism > Carbohydrate metabolism

## Modules complete in this genome
Glucuronate degradation, glucuronate => pyruvate + glyceraldehyde-3P (M00061)
